Organism: Planctomyces SH-PL14, genome GCF_001610835.1 (Planctomycetota); 4 of 7 orthologous groups of one pathway present.

- NrdD, Anaerobic ribonucleoside-triphosphate reductase (COG1328; EC 1.1.98.6): VT03_RS02365 (WP_075096891.1, 950 aa)
  a ribonucleoside 5'-triphosphate + formate + H(+) = a 2'-deoxyribonucleoside 5'-triphosphate + CO2 + H2O
- Dcd, dCTP deaminase (COG0717; EC 3.5.4.13): VT03_RS28915 (WP_075096220.1, 185 aa)
  dCTP + H2O + H(+) = dUTP + NH4(+)
- ThyX, Thymidylate synthase, FAD-dependent (COG1351; EC 2.1.1.148): VT03_RS12465 (WP_075093276.1, 301 aa)
  dUMP + (6R)-5,10-methylene-5,6,7,8-tetrahydrofolate + NADPH + H(+) = dTMP + (6S)-5,6,7,8-tetrahydrofolate + NADP(+)
- Tmk, Thymidylate kinase (COG0125; EC 2.7.4.9): VT03_RS32140 (WP_075096790.1, 225 aa)
  dTMP + ATP = dTDP + ADP
Not found in this genome: Dut (COG0756), Dut2 (COG4508), ThyA (COG0207)

Pathway or system: Thymidylate biosynthesis.
